EMBL GEMs Thauera aminoaromatica S2: Fatty acid activation
Organism: Thauera aminoaromatica S2
3 reactions and 4 genes.
The model file names no subsystems; reactions are grouped by the subsystem or pathway that their identifiers have in BiGG, VMH, KEGG or MetaCyc, so a group may be only a fragment of its pathway.

1. Fatty acid  CoA ligase  hexadecanoate, EC 6.2.1.3
   ATP + Coenzyme A + Hexadecanoate (n-C16:0) → AMP + Palmitoyl-CoA (n-C16:0CoA) + Diphosphate  (cytosol)
   Genes: WP_004298377.1 or WP_004321106.1 or WP_004323585.1 or WP_040829322.1

2. Fatty acid  CoA ligase  hexadecenoate
   ATP + Coenzyme A + Hexadecenoate (n-C16:1) → AMP + Hexadecenoyl-CoA (n-C16:1CoA) + Diphosphate  (cytosol)
   Genes: WP_004321106.1 or WP_004323585.1 or WP_040829322.1

3. Fatty acid  CoA ligase  octadecenoate
   ATP + Coenzyme A + Octadecenoate (n-C18:1) → AMP + Octadecenoyl-CoA (n-C18:1CoA) + Diphosphate  (cytosol)
   Genes: WP_004321106.1 or WP_004323585.1 or WP_040829322.1